# RNA biosynthesis > RNA polymerase II-dependent transcription > RNA polymerase-II phosphorylation/dephosphorylation > CTDK-I protein kinase complex > catalytic component CDKC-1/CTK1

Organism: Davidia involucrata
Source: MapMan bin assignment (PLAZA 5.0)

Genes assigned to this bin (2):
- Dinv04285
- Dinv21902

Identifier: 15.3.2.1.1
Parent bin: RNA biosynthesis > RNA polymerase II-dependent transcription > RNA polymerase-II phosphorylation/dephosphorylation > CTDK-I protein kinase complex
